A KEGG organism pathway
Organism: Minwuia sp. contig_746 (Prokaryotes > Bacteria > Alphaproteobacteria > Minwuia)
The steps and any description are KEGG's general ones. This genome's genes are matched to them by orthology.
Only part of this genome's gene assignments is listed here.

Reactions:
- L-Arabinonate <=> 2-Dehydro-3-deoxy-L-arabinonate. L-Arabinonate <=> 2-Dehydro-3-deoxy-L-arabinonate + H2O (R02522, EC 4.2.1.25). Catalysed by L-arabonate dehydrase: araD (ACMVY4_04560).

The pathway described above: Ascorbate and aldarate metabolism - Minwuia sp. contig_746
KEGG pathway minw00053
Class: Metabolism > Carbohydrate metabolism
